Hexose metabolism in Taeniopygia guttata

Class: Carbohydrate metabolism. Proteins placed by automatic annotation (unreviewed entries).

Member: aldose 1-epimerase (EC 5.1.3.3). Genes: GALM (A0A674HBU3)
  alpha-D-glucose = beta-D-glucose [RHEA:10264]
  alpha-D-galactose = beta-D-galactose [RHEA:28675]
Member: hexokinase (EC 2.7.1.1); glucokinase (EC 2.7.1.2). Genes: LOC100226456 (H0Z0M7)
  D-glucose + ATP = D-glucose 6-phosphate + ADP + H(+) [RHEA:17825]
  a D-hexose + ATP = a D-hexose 6-phosphate + ADP + H(+) [RHEA:22740]
Member: hexokinase (EC 2.7.1.1); glucokinase (EC 2.7.1.2). Genes: LOC100226456 (H0Z0F8), LOC101233732 (A0A674GRQ8)
  D-glucose + ATP = D-glucose 6-phosphate + ADP + H(+) [RHEA:17825]
  a D-hexose + ATP = a D-hexose 6-phosphate + ADP + H(+) [RHEA:22740]
  D-fructose + ATP = D-fructose 6-phosphate + ADP + H(+) [RHEA:16125]
Member: hexokinase (EC 2.7.1.1); glucokinase (EC 2.7.1.2). Genes: GCK (H0YZB2)
  D-glucose + ATP = D-glucose 6-phosphate + ADP + H(+) [RHEA:17825]
  a D-hexose + ATP = a D-hexose 6-phosphate + ADP + H(+) [RHEA:22740]
  D-fructose + ATP = D-fructose 6-phosphate + ADP + H(+) [RHEA:16125]
  D-mannose + ATP = D-mannose 6-phosphate + ADP + H(+) [RHEA:11028]
